L-kynurenine degradation in Salinicoccus kekensis

Class: Amino-acid degradation. Proteins placed by automatic annotation (unreviewed entries).

Sub-pathway: L-alanine and anthranilate from L-kynurenine
Step 1 of 1: kynureninase (EC 3.7.1.3). Genes: kynU (SAMN05878391_1655, A0A285UKG4)
  3-hydroxy-L-kynurenine + H2O = 3-hydroxyanthranilate + L-alanine + H(+) [RHEA:25143]
  L-kynurenine + H2O = anthranilate + L-alanine + H(+) [RHEA:16813]
